4 hydroxyphenylacetate catabolism in Stenotrophomonas daejeonensis JCM 16244
Subsystem of EMBL GEMs Stenotrophomonas daejeonensis JCM 16244, a genome-scale metabolic model of Stenotrophomonas daejeonensis JCM 16244. It holds 7 reactions and 1 gene.
The model file names no subsystems; reactions are grouped by the subsystem or pathway that their identifiers have in BiGG, VMH, KEGG or MetaCyc, so a group may be only a fragment of its pathway.

reaction | equation | compartment | EC | gene rule | PMID
4 hydroxyphenylacetate 3 monooxygenase FADH2 | FADH2 + O2 + 4-Hydroxyphenylacetate → FAD + H2O + 3-4-Dihydroxyphenylacetate | cytosol | 1.14.14.9 | - | -
3 4 dihydroxyphenylacetate 2 3 dioxygenase | O2 + 3-4-Dihydroxyphenylacetate → H+ + 2-Hydroxy-5-carboxymethylmuconate-Semialdehyde | cytosol | 1.13.11.15 | - | -
4 carboxy 2 hydroxymuconate 6 semialdehyde dehydrogenase | H2O + NAD+ + 2-Hydroxy-5-carboxymethylmuconate-Semialdehyde → 2 H+ + NADH + 5-Carboxymethyl-2-hydroxymuconate | cytosol | 1.2.1.60 | - | -
5 carboxymethyl 2 hydroxymuconate delta isomerase | 5-Carboxymethyl-2-hydroxymuconate → 5-Carboxy-2-oxohept-3-enedioate | cytosol | 5.3.3.10 | - | -
5 carboxy 2 oxohept 3 enedioate decarboxylation | H+ + 5-Carboxy-2-oxohept-3-enedioate → CO2 + 2-Hydroxyhepta-2-4-dienedioate | cytosol | - | WP_057639917.1 | -
2hh24dd hydratase | H2O + 2-Hydroxyhepta-2-4-dienedioate → 4-Hydroxy-2-ketopimelate | cytosol | - | - | -
4h2kpi Lyase | 4-Hydroxy-2-ketopimelate → Pyruvate + Succinic semialdehyde | cytosol | 4.1.2.52 | - | -